A KEGG organism pathway
Organism: Bacteroides sp. CACC 737 (Prokaryotes > Bacteria > Bacteroidota > Bacteroides)
Derived from the reference map by orthology, which does not show that the pathway is active here.
Only part of this genome's gene assignments is listed here.

[Genes]
htpG (H1A11_07420): molecular chaperone HtpG [K04079]
H1A11_07665: Hsp20/alpha crystallin family protein [K13993]

The pathway described above: Protein processing in endoplasmic reticulum - Bacteroides sp. CACC 737
KEGG pathway bace04141
Class: Genetic Information Processing > Folding, sorting and degradation
